# Glycerophospholipid metabolism - Moraxella nonliquefaciens
KEGG pathway mnn00564
Organism: Moraxella nonliquefaciens (Prokaryotes > Bacteria > other Gammaproteobacteria > Moraxella)
Derived from the reference map by orthology, which does not show that the pathway is active here.
Only part of this genome's gene assignments is listed here.
Class: Metabolism > Lipid metabolism

## Phosphatidylethanolamine (PE) biosynthesis, PA => PS => PE (module M00093, complete in this genome)
1. Phosphatidate => CDP-diacylglycerol. CTP + Phosphatidate <=> Diphosphate + CDP-diacylglycerol (R01799, EC 2.7.7.41). Catalysed by phosphatidate cytidylyltransferase: I6G26_03900.
2. CDP-diacylglycerol => Phosphatidylserine. CDP-diacylglycerol + L-Serine <=> CMP + Phosphatidylserine (R01800, EC 2.7.8.8). Catalysed by CDP-diacylglycerol---serine O-phosphatidyltransferase: pssA (I6G26_01910).
3. Phosphatidylserine => Phosphatidylethanolamine. Phosphatidylserine <=> Phosphatidylethanolamine + CO2 (R02055, EC 4.1.1.65). Catalysed by phosphatidylserine decarboxylase: psd (I6G26_01160).

## Further reactions
Phosphatidylcholine => 1-Acyl-sn-glycero-3-phosphocholine. Phosphatidylcholine + H2O <=> 1-Acyl-sn-glycero-3-phosphocholine + Fatty acid (R01315, EC 3.1.1.4). Catalysed by phospholipase A1/A2: I6G26_08330.
Phosphatidylcholine => 2-Acyl-sn-glycero-3-phosphocholine. Phosphatidylcholine + H2O <=> 2-Acyl-sn-glycero-3-phosphocholine + Fatty acid (R01316, EC 3.1.1.32). Catalysed by phospholipase A1/A2: I6G26_08330.
sn-Glycero-3-phosphocholine => sn-Glycerol 3-phosphate + Choline. sn-Glycero-3-phosphocholine + H2O <=> Choline + sn-Glycerol 3-phosphate (R01030, EC 3.1.4.46). Catalysed by glycerophosphoryl diester phosphodiesterase: I6G26_05770.
sn-Glycerol 3-phosphate <=> Glycerone phosphate. sn-Glycerol 3-phosphate + NAD+ <=> Glycerone phosphate + NADH + H+ (R00842, EC 1.1.1.94). Catalysed by glycerol-3-phosphate dehydrogenase (NAD(P)+): I6G26_07105.
sn-Glycerol 3-phosphate <=> Glycerone phosphate. sn-Glycerol 3-phosphate + NADP+ <=> Glycerone phosphate + NADPH + H+ (R00844, EC 1.1.1.94). Catalysed by glycerol-3-phosphate dehydrogenase (NAD(P)+): I6G26_07105.
sn-Glycerol 3-phosphate => 1-Acyl-sn-glycerol 3-phosphate. sn-Glycerol 3-phosphate + Acyl-CoA <=> 1-Acyl-sn-glycerol 3-phosphate + CoA (R00851, EC 2.3.1.15). Catalysed by glycerol-3-phosphate O-acyltransferase: plsB (I6G26_10300).
Phosphatidylserine => 2-Acyl-sn-glycero-3-phosphoserine. Phosphatidylserine + H2O <=> 2-Acyl-sn-glycero-3-phosphoserine + Fatty acid (R04034, EC 3.1.1.32). Catalysed by phospholipase A1/A2: I6G26_08330.
Phosphatidylethanolamine => 1-Acyl-sn-glycero-3-phosphoethanolamine. Phosphatidylethanolamine + H2O <=> 1-Acyl-sn-glycero-3-phosphoethanolamine + Fatty acid (R02053, EC 3.1.1.4). Catalysed by phospholipase A1/A2: I6G26_08330.
sn-Glycero-3-phosphoethanolamine => Ethanolamine + sn-Glycerol 3-phosphate. sn-Glycero-3-phosphoethanolamine + H2O <=> Ethanolamine + sn-Glycerol 3-phosphate (R01470, EC 3.1.4.46). Catalysed by glycerophosphoryl diester phosphodiesterase: I6G26_05770.
Phosphatidylethanolamine => 2-Acyl-sn-glycero-3-phosphoethanolamine. Phosphatidylethanolamine + H2O <=> 2-Acyl-sn-glycero-3-phosphoethanolamine + Fatty acid (R02054, EC 3.1.1.32). Catalysed by phospholipase A1/A2: I6G26_08330.
CDP-diacylglycerol => Phosphatidylglycerophosphate. CDP-diacylglycerol + sn-Glycerol 3-phosphate <=> CMP + Phosphatidylglycerophosphate (R01801, EC 2.7.8.5). Catalysed by CDP-diacylglycerol---glycerol-3-phosphate 3-phosphatidyltransferase: pgsA (I6G26_08340).
Phosphatidylglycerophosphate => Phosphatidylglycerol. Phosphatidylglycerophosphate + H2O <=> Phosphatidylglycerol + Orthophosphate (R02029, EC 3.1.3.27). Catalysed by phosphatidylglycerophosphatase A: I6G26_04150.

## Modules complete in this genome
Phosphatidylethanolamine (PE) biosynthesis, PA => PS => PE (M00093)
